Butanoate metabolism - Phyllobacterium sp. 628
KEGG pathway phyl00650
Organism: Phyllobacterium sp. 628 (Prokaryotes > Bacteria > Alphaproteobacteria > Phyllobacterium)
The steps and any description are KEGG's general ones. This genome's genes are matched to them by orthology.
Class: Metabolism > Carbohydrate metabolism

[GABA (gamma-Aminobutyrate) shunt (module M00027, partly present)]
(1) L-Glutamate => 4-Aminobutanoate. Reaction R00261. No gene is listed for this step.
(2) 4-Aminobutanoate <=> Succinate semialdehyde. 4-Aminobutanoate + 2-Oxoglutarate <=> Succinate semialdehyde + L-Glutamate (R01648, EC 2.6.1.19). Catalysed by 4-aminobutyrate aminotransferase / (S)-3-amino-2-methylpropionate transaminase / 5-aminovalerate transaminase: HB779_14125. Alternatively: 4-Aminobutanoate + Pyruvate <=> Succinate semialdehyde + L-Alanine (R10178, EC 2.6.1.96). Catalysed by 4-aminobutyrate---pyruvate transaminase: HB779_10295.
(3) Succinate semialdehyde => Succinate. Succinate semialdehyde + NAD+ + H2O <=> Succinate + NADH + H+ (R00713, EC 1.2.1.16). Catalysed by succinate-semialdehyde dehydrogenase / glutarate-semialdehyde dehydrogenase: HB779_17615. Alternatively: Succinate semialdehyde + NADP+ + H2O <=> Succinate + NADPH + H+ (R00714, EC 1.2.1.16, 1.2.1.79). Catalysed by succinate-semialdehyde dehydrogenase / glutarate-semialdehyde dehydrogenase: HB779_17615.

[Ketone body biosynthesis, acetyl-CoA => acetoacetate/3-hydroxybutyrate/acetone (module M00088, partly present)]
(1) Acetyl-CoA <=> Acetoacetyl-CoA. 2 Acetyl-CoA <=> CoA + Acetoacetyl-CoA (R00238, EC 2.3.1.9). Catalysed by acetyl-CoA C-acetyltransferase: HB779_07990, HB779_10650, HB779_02905.
(2) Acetoacetyl-CoA + Acetyl-CoA => (S)-3-Hydroxy-3-methylglutaryl-CoA. Reaction R01978. No gene is listed for this step.
(3) (S)-3-Hydroxy-3-methylglutaryl-CoA => Acetoacetate + Acetyl-CoA. Reaction R01360. No gene is listed for this step.
(4) Acetoacetate <=> (R)-3-Hydroxybutanoate. (R)-3-Hydroxybutanoate + NAD+ <=> Acetoacetate + NADH + H+ (R01361, EC 1.1.1.30). Catalysed by 3-hydroxybutyrate dehydrogenase: HB779_02955.
(5) From the product of step 3: Acetoacetate => Acetone. Acetoacetate <=> Acetone + CO2 (R01366, EC 4.1.1.4). Catalysed by acetoacetate decarboxylase: HB779_05205.

[Further reactions]
Acetoacetate <=> Acetoacetyl-CoA. Succinyl-CoA + Acetoacetate <=> Succinate + Acetoacetyl-CoA (R00410, EC 2.8.3.5). Catalysed by 3-oxoacid CoA-transferase subunit B: HB779_00715.
Succinate <=> Fumarate. Quinone + Succinate <=> Hydroquinone + Fumarate (R02164, EC 1.3.5.1). Catalysed by succinate dehydrogenase flavoprotein subunit: HB779_03810; succinate dehydrogenase iron-sulfur subunit: HB779_03805; succinate dehydrogenase cytochrome b subunit: sdhC (HB779_03820); succinate dehydrogenase membrane anchor subunit: sdhD (HB779_03815).
(R)-Malate <=> Pyruvate. (R)-Malate + NAD+ <=> Pyruvate + CO2 + NADH + H+ (R00215, EC 1.1.1.83). Catalysed by tartrate dehydrogenase/decarboxylase / D-malate dehydrogenase: HB779_22500.
Pyruvate => (S)-2-Acetolactate. (S)-2-Acetolactate + CO2 <=> 2 Pyruvate (R00226, EC 2.2.1.6). Catalysed by acetolactate synthase I/II/III large subunit: HB779_04840, HB779_13030, HB779_18190, HB779_18630; acetolactate synthase I/III small subunit: ilvN (HB779_18185).
Crotonoyl-CoA <=> (S)-3-Hydroxybutanoyl-CoA. (S)-3-Hydroxybutanoyl-CoA <=> Crotonoyl-CoA + H2O (R03026, EC 4.2.1.150, 4.2.1.17). Catalysed by enoyl-CoA hydratase: HB779_07545; short-chain-enoyl-CoA hydratase: HB779_05545; 3-hydroxyacyl-CoA dehydrogenase / enoyl-CoA hydratase / 3-hydroxybutyryl-CoA epimerase: HB779_07995.
(S)-3-Hydroxybutanoyl-CoA <=> Acetoacetyl-CoA. (S)-3-Hydroxybutanoyl-CoA + NAD+ <=> Acetoacetyl-CoA + NADH + H+ (R01975, EC 1.1.1.35). Catalysed by 3-hydroxyacyl-CoA dehydrogenase / enoyl-CoA hydratase / 3-hydroxybutyryl-CoA epimerase: HB779_07995.
(S)-3-Hydroxybutanoyl-CoA <=> Acetoacetyl-CoA. (S)-3-Hydroxybutanoyl-CoA + NADP+ <=> Acetoacetyl-CoA + NADPH + H+ (R01976, EC 1.1.1.157). Catalysed by 3-hydroxybutyryl-CoA dehydrogenase: HB779_01695.
(S)-3-Hydroxybutanoyl-CoA <=> (R)-3-Hydroxybutanoyl-CoA (R03276, EC 5.1.2.3). Catalysed by 3-hydroxyacyl-CoA dehydrogenase / enoyl-CoA hydratase / 3-hydroxybutyryl-CoA epimerase: HB779_07995.
(R)-3-Hydroxybutanoyl-CoA <=> Acetoacetyl-CoA. (R)-3-Hydroxybutanoyl-CoA + NADP+ <=> Acetoacetyl-CoA + NADPH + H+ (R01977, EC 1.1.1.36). Catalysed by acetoacetyl-CoA reductase: HB779_02900.
(R)-3-Hydroxybutanoyl-CoA <=> Poly-beta-hydroxybutyrate. n (R)-3-Hydroxybutanoyl-CoA <=> Poly-beta-hydroxybutyrate + n CoA (R04254, EC 2.3.1.304). Catalysed by poly[(R)-3-hydroxyalkanoate] polymerase subunit PhaC: phaC (HB779_15510).
Poly-beta-hydroxybutyrate <=> (R)-3-((R)-3-Hydroxybutanoyloxy)butanoate. Poly-beta-hydroxybutyrate + H2O <=> Poly[(R)-3-hydroxybutanoate]x + (R)-3-((R)-3-Hydroxybutanoyloxy)butanoate (R05118, EC 3.1.1.75). Catalysed by poly(3-hydroxybutyrate) depolymerase: HB779_04680.
Maleic acid <=> Fumarate (R01087, EC 5.2.1.1). Catalysed by maleate isomerase: eutA (HB779_21185).
2-Hydroxyglutarate <=> 2-Hydroxyglutaryl-CoA. Acetyl-CoA + 2-Hydroxyglutarate <=> Acetate + 2-Hydroxyglutaryl-CoA (R04000, EC 2.8.3.12). Catalysed by glutaconate CoA-transferase, subunit A: HB779_22210; glutaconate CoA-transferase, subunit B: HB779_22215.

[Compounds on the reference map, across all species]
Pyruvate; Acetyl-CoA; L-Glutamate; 2-Oxoglutarate; Succinate; Succinyl-CoA; Fumarate; Methanol; Butanoyl-CoA; Acetoacetate; Acetone; Succinate semialdehyde; Butanoic acid; Acetoacetyl-CoA; 4-Aminobutanoate; (S)-3-Hydroxy-3-methylglutaryl-CoA; (R)-Malate; Diacetyl; (R)-Acetoin; Crotonoyl-CoA; 4-Hydroxybutanoic acid; (R)-3-Hydroxybutanoate; (S)-3-Hydroxybutanoyl-CoA; Maleic acid; Butanal; (S)-Acetoin; Propan-2-ol; Vinylacetyl-CoA; Glutaconyl-1-CoA; Butanoylphosphate; 2-Hydroxyglutarate; (R,R)-Butane-2,3-diol; (S,S)-Butane-2,3-diol; 2-Hydroxyglutaryl-CoA; (R)-3-Hydroxybutanoyl-CoA; (R)-3-((R)-3-Hydroxybutanoyloxy)butanoate; (S)-2-Acetolactate; 1-Butanol; Poly-beta-hydroxybutyrate; 3-Butynoate; 3-Butyn-1-al; 3-Butyn-1-ol; 4-Hydroxybutyryl-CoA; Methyl acetate; meso-2,3-Butanediol; Propane; Butane

[Related pathways]
Glycolysis / Gluconeogenesis; Citrate cycle (TCA cycle); Alanine, aspartate and glutamate metabolism; Arginine and proline metabolism; Pyruvate metabolism; Vitamin B6 metabolism
